Thiamine diphosphate biosynthesis in Advenella kashmirensis WT001

Class: Cofactor biosynthesis. Proteins placed by automatic annotation (unreviewed entries).

Sub-pathway: thiamine phosphate from 4-amino-2-methyl-5-diphosphomethylpyrimidine and 4-methyl-5-(2-phosphoethyl)-thiazole
Step 1 of 1: thiamine phosphate synthase (EC 2.5.1.3). Genes: thiE (TKWG_06175, I3U9K4)
  2-(2-carboxy-4-methylthiazol-5-yl)ethyl phosphate + 4-amino-2-methyl-5-(diphosphooxymethyl)pyrimidine + 2 H(+) = thiamine phosphate + CO2 + diphosphate [RHEA:47848]
  2-[(2R,5Z)-2-carboxy-4-methylthiazol-5(2H)-ylidene]ethyl phosphate + 4-amino-2-methyl-5-(diphosphooxymethyl)pyrimidine + 2 H(+) = thiamine phosphate + CO2 + diphosphate [RHEA:47844]
  4-methyl-5-(2-phosphooxyethyl)-thiazole + 4-amino-2-methyl-5-(diphosphooxymethyl)pyrimidine + H(+) = thiamine phosphate + diphosphate [RHEA:22328]

Sub-pathway: thiamine diphosphate from thiamine phosphate
Step 1 of 1: thiamine-phosphate kinase (EC 2.7.4.16). Genes: thiL (TKWG_20145, I3UFL3)
  thiamine phosphate + ATP = thiamine diphosphate + ADP [RHEA:15913]

Not placed at a step:
Member: phosphomethylpyrimidine synthase (EC 4.1.99.17). Genes: thiC (TKWG_06075, I3U9I6)
  5-amino-1-(5-phospho-beta-D-ribosyl)imidazole + S-adenosyl-L-methionine = 4-amino-2-methyl-5-(phosphooxymethyl)pyrimidine + CO + 5'-deoxyadenosine + formate + L-methionine + 3 H(+) [RHEA:24840]
Member: thiazole synthase (EC 2.8.1.10). Genes: thiG (TKWG_18415, I3UEV9)
  [ThiS sulfur-carrier protein]-C-terminal-Gly-aminoethanethioate + 2-iminoacetate + 1-deoxy-D-xylulose 5-phosphate = [ThiS sulfur-carrier protein]-C-terminal Gly-Gly + 2-[(2R,5Z)-2-carboxy-4-methylthiazol-5(2H)-ylidene]ethyl phosphate + 2 H2O + H(+) [RHEA:26297]
Other members. Genes: TKWG_03755 (I3U8I6), TKWG_06180 (I3U9K5)
